AMP biosynthesis via de novo pathway in Bhargavaea cecembensis DSE10

Class: Purine metabolism. Proteins placed by automatic annotation (unreviewed entries).

Sub-pathway: AMP from IMP
Step 1 of 2: adenylosuccinate synthase (EC 6.3.4.4). Genes: purA (C772_02514, M7NE45)
  IMP + L-aspartate + GTP = N(6)-(1,2-dicarboxyethyl)-AMP + GDP + phosphate + 2 H(+) [RHEA:15753]
Step 2 of 2: adenylosuccinate lyase (EC 4.3.2.2). Genes: purB (C772_02231, M7NB02)
  N(6)-(1,2-dicarboxyethyl)-AMP = fumarate + AMP [RHEA:16853]
  (2S)-2-[5-amino-1-(5-phospho-beta-D-ribosyl)imidazole-4-carboxamido]succinate = 5-amino-1-(5-phospho-beta-D-ribosyl)imidazole-4-carboxamide + fumarate [RHEA:23920]
